One subsystem of phaeogem Undaria pinnatifida, a genome-scale metabolic model of Undaria pinnatifida: 3 reactions and 12 genes.

reaction | equation | compartment | EC | gene rule | PMID
2,3,4-saturated fatty acyl-CoA synthetase | a 2,3,4-saturated fatty acid + CoA + ATP => a 2,3,4-saturated fatty acyl CoA + diphosphate + AMP | cytosol | - | (UNPIN0034CG0380) or (UNPIN0024CG0380) or (UNPIN0034CG0390) or (UNPIN0430CG0090) or (UNPIN0259CG0150) or (UNPIN0034CG0400) | -
acyl-CoA oxidase | a 2,3,4-saturated fatty acyl CoA + dioxygen => a (2E)-2-enoyl-CoA + hydrogen peroxide | cytosol | - | (UNPIN0035CG0320) or (UNPIN0992CG0020) or (UNPIN0409CG0130) or (UNPIN0191CG0050) | -
2-methylacetoacetyl-CoA thiolase [misleading] | a 2,3,4-saturated 3-oxoacyl-CoA + CoA => a 2,3,4-saturated fatty acyl CoA + acetyl-CoA | cytosol | - | (UNPIN0409CG0130) or (UNPIN0992CG0020) or (UNPIN0820CG0050) or (UNPIN0037CG0320) | -

Genes: UNPIN0034CG0380, UNPIN0024CG0380, UNPIN0034CG0390, UNPIN0430CG0090, UNPIN0259CG0150, UNPIN0034CG0400, UNPIN0409CG0130, UNPIN0992CG0020, UNPIN0820CG0050, UNPIN0037CG0320, UNPIN0035CG0320, UNPIN0191CG0050

Subsystem: fatty acid beta-oxidation (peroxisome, yeast)